L-tryptophan biosynthesis in Alcanivorax borkumensis SK2

Class: Amino-acid biosynthesis. Proteins placed by automatic annotation (unreviewed entries).

Sub-pathway: L-tryptophan from chorismate
Step 1 of 5: anthranilate synthase (EC 4.1.3.27). Genes: trpE (ABO_2027, Q0VMX3)
  chorismate + L-glutamine = anthranilate + pyruvate + L-glutamate + H(+) [RHEA:21732]
Step 4 of 5: indole-3-glycerol-phosphate synthase (EC 4.1.1.48). Genes: trpC (ABO_2024, Q0VMX6)
  1-(2-carboxyphenylamino)-1-deoxy-D-ribulose 5-phosphate + H(+) = (1S,2R)-1-C-(indol-3-yl)glycerol 3-phosphate + CO2 + H2O [RHEA:23476]
Step 5 of 5: tryptophan synthase (EC 4.2.1.20). Genes: trpB (ABO_1461, Q0VPI9)
  (1S,2R)-1-C-(indol-3-yl)glycerol 3-phosphate + L-serine = D-glyceraldehyde 3-phosphate + L-tryptophan + H2O [RHEA:10532]
